Organism: Zea mays
Source: MapMan bin assignment (PLAZA 5.0)

Genes assigned to this bin (2):
- LOC109939959 (protein ROS1A)
- LOC103630409 (Protein ROS1)

MapMan bin: DNA damage response > base excision repair (BER) > bifunctional DNA glycosylase/lyase (ROS1)
Identifier: 14.5.4
Parent bin: DNA damage response > base excision repair (BER)
